Transport, Outer Membrane Porin in Legionella birminghamensis CDC 1407 AL 14
Subsystem of EMBL GEMs Legionella birminghamensis CDC 1407 AL 14, a genome-scale metabolic model of Legionella birminghamensis CDC 1407 AL 14. It holds 60 reactions and 3 genes.
The model file names no subsystems; reactions are grouped by the subsystem or pathway that their identifiers have in BiGG, VMH, KEGG or MetaCyc, so a group may be only a fragment of its pathway.

- 4-Aminobutanoate [extracellular space] <-> 4-Aminobutanoate [periplasm]. 4-aminobutyrate transport via diffusion (extracellular to periplasm), no gene assigned.
- Acetate [extracellular space] <-> Acetate [periplasm]. Acetate transport via diffusion (extracellular to periplasm), encoded by WP_058523323.1 or WP_065232851.1.
- Adenine [extracellular space] <-> Adenine [periplasm]. Adenine transport via diffusion (extracellular to periplasm), no gene assigned.
- D-Alanyl-D-alanine [extracellular space] <-> D-Alanyl-D-alanine [periplasm]. D-alanyl-D-alanine (DalaDala) transport via diffusion (extracellular to periplasm), no gene assigned.
- N-Acetyl-D-glucosamine(anhydrous)N-Acetylmuramic acid [extracellular space] <-> N-Acetyl-D-glucosamine(anhydrous)N-Acetylmuramic acid [periplasm]. GlcNAc-anhMurNAc transport via diffusion (extracellular to periplasm), no gene assigned.
- L-Asparagine [extracellular space] <-> L-Asparagine [periplasm]. L-asparagine transport via diffusion (extracellular to periplasm), no gene assigned.
- Arsenite [extracellular space] <-> Arsenite [periplasm]. Arsenite transport via diffusion (extracellular to periplasm), no gene assigned.
- L-Aspartate [extracellular space] <-> L-Aspartate [periplasm]. L-aspartate transport via diffusion (extracellular to periplasm), no gene assigned.
- Butyrate (n-C4:0) [extracellular space] <-> Butyrate (n-C4:0) [periplasm]. Butyrate transport via diffusion (extracellular to periplasm), encoded by WP_058523323.1 or WP_065232851.1.
- Calcium [extracellular space] <-> Calcium [periplasm]. Calcium (Ca+2) transport via diffusion (extracellular to periplasm) (EC 3.6.3.8), encoded by WP_058523323.1 or WP_065232851.1.
- Cadmium [extracellular space] <-> Cadmium [periplasm]. Cadmium (Cd+2) transport via diffusion (extracellular to periplasm), encoded by WP_058523323.1 or WP_065232851.1.
- Citrate [extracellular space] <-> Citrate [periplasm]. Citrate transport via diffusion (extracellular to periplasm), no gene assigned.
- Chloride [extracellular space] <-> Chloride [periplasm]. Chloride (Cl-1) transport via diffusion (extracellular to periplasm), encoded by WP_058523323.1 or WP_065232851.1.
- CO2 [extracellular space] <-> CO2 [periplasm]. CO2 transport via diffusion (extracellular to periplasm), encoded by WP_058523323.1 or WP_065232851.1.
- Co2+ [extracellular space] <-> Co2+ [periplasm]. Cobalt (Co+2) transport via diffusion (extracellular to periplasm), encoded by WP_058523323.1 or WP_065232851.1.
- Cu2+ [extracellular space] <-> Cu2+ [periplasm]. Copper (Cu+2) transport via diffusion (extracellular to periplasm), encoded by WP_058523323.1 or WP_065232851.1.
- Cu+ [extracellular space] <-> Cu+ [periplasm]. Copper (Cu+1) transport via diffusion (extracellular to periplasm), encoded by WP_058523323.1 or WP_065232851.1.
- D-Alanine [extracellular space] <-> D-Alanine [periplasm]. D-Alanine transport via diffusion (extracellular to periplasm), no gene assigned.
- Decanoate (n-C10:0) [extracellular space] <-> Decanoate (n-C10:0) [periplasm]. Decanoate transport via diffusion (extracellular to periplasm), no gene assigned.
- Ethanol [extracellular space] <-> Ethanol [periplasm]. Ethanol transport via diffusion (extracellular to periplasm), encoded by WP_058523323.1 or WP_065232851.1.
- Fe2+ [extracellular space] <-> Fe2+ [periplasm]. Iron (II) transport via diffusion (extracellular to periplasm), encoded by WP_058523323.1 or WP_065232851.1.
- Fe3+ [extracellular space] <-> Fe3+ [periplasm]. Iron (III) transport via diffusion (extracellular to periplasm), encoded by WP_058523323.1 or WP_065232851.1.
- Formate [extracellular space] <-> Formate [periplasm]. Formate transport via diffusion (extracellular to periplasm), encoded by WP_058523323.1 or WP_065232851.1.
- Sn-Glycero-3-phosphocholine [extracellular space] <-> Sn-Glycero-3-phosphocholine [periplasm]. Glycero-3-phosphocholine transport via diffusion (extracellular to periplasm), no gene assigned.
- Sn-Glycero-3-phospho-1-inositol [extracellular space] <-> Sn-Glycero-3-phospho-1-inositol [periplasm]. Glycero-3-phospho-1-inositol transport via diffusion (extracellular to periplasm), no gene assigned.
- Glycerophosphoserine [extracellular space] <-> Glycerophosphoserine [periplasm]. Glycerophosphserine transport via diffusion (extracellular to periplasm), no gene assigned.
- D-Galactose [extracellular space] <-> D-Galactose [periplasm]. D-galactose transport via diffusion (extracellular to periplasm), no gene assigned.
- D-Glucose [extracellular space] <-> D-Glucose [periplasm]. Glucose transport via diffusion (extracellular to periplasm), no gene assigned.
- D-Glucuronate [extracellular space] <-> D-Glucuronate [periplasm]. D-glucuronat transport via diffusion (extracellular to periplasm), encoded by WP_058523323.1 or WP_065232851.1.
- L-Glutamine [extracellular space] <-> L-Glutamine [periplasm]. L-glutamine transport via diffusion (extracellular to periplasm), no gene assigned.
- Glycerol 2-phosphate [extracellular space] <-> Glycerol 2-phosphate [periplasm]. Glycerol-2-phosphate transport via diffusion (extracellular to periplasm), no gene assigned.
- Glycerol [extracellular space] <-> Glycerol [periplasm]. Glycerol transport via diffusion (extracellular to periplasm), encoded by WP_058523323.1 or WP_065232851.1.
- H2O [extracellular space] <-> H2O [periplasm]. H2O transport via diffusion (extracellular to periplasm), encoded by WP_058522218.1 or WP_058523323.1 or WP_065232851.1 (can also be spontaneous).
- H2 [extracellular space] <-> H2 [periplasm]. Hydrogen transport via diffusion (extracellular to periplasm), encoded by WP_058523323.1 or WP_065232851.1.
- H+ [extracellular space] <-> H+ [periplasm]. Proton transport via diffusion (extracellular to periplasm), encoded by WP_058523323.1 or WP_065232851.1.
- Hexanoate (n-C6:0) [extracellular space] <-> Hexanoate (n-C6:0) [periplasm]. Hexanoate transport via diffusion (extracellular to periplasm), no gene assigned.
- Hypoxanthine [extracellular space] <-> Hypoxanthine [periplasm]. Hypoxanthine transport via diffusion (extracellular to periplasm), encoded by WP_058523323.1 or WP_065232851.1.
- L-Isoleucine [extracellular space] <-> L-Isoleucine [periplasm]. L-isoleucine transport via diffusion (extracellular to periplasm), encoded by WP_058523323.1 or WP_065232851.1.
- Potassium [extracellular space] <-> Potassium [periplasm]. Potassium transport via diffusion (extracellular to periplasm), encoded by WP_058523323.1 or WP_065232851.1.
- L-Leucine [extracellular space] <-> L-Leucine [periplasm]. L-leucine transport via diffusion (extracellular to periplasm), encoded by WP_058523323.1 or WP_065232851.1.
- L-Lysine [extracellular space] <-> L-Lysine [periplasm]. L-lysine transport via diffusion (extracellular to periplasm), encoded by WP_058523323.1 or WP_065232851.1.
- Methanol [extracellular space] <-> Methanol [periplasm]. Methanol transport via diffusion (extracellular to periplasm), encoded by WP_058523323.1 or WP_065232851.1.
- Magnesium [extracellular space] <-> Magnesium [periplasm]. Magnesium (Mg+2) transport via diffusion (extracellular to periplasm), encoded by WP_058523323.1 or WP_065232851.1.
- Methanesulfonate [extracellular space] <-> Methanesulfonate [periplasm]. Methanesulfonate transport via diffusion (extracellular to periplasm), encoded by WP_058523323.1 or WP_065232851.1.
- Nitrous oxide [extracellular space] <-> Nitrous oxide [periplasm]. Nitrious oxide transport via diffusion (extracellular to periplasm), no gene assigned.
- Sodium [extracellular space] <-> Sodium [periplasm]. Sodium transport via diffusion (extracellular to periplasm), encoded by WP_058523323.1 or WP_065232851.1.
- Ammonium [extracellular space] <-> Ammonium [periplasm]. Ammonia transport via diffusion (extracellular to periplasm), encoded by WP_058523323.1 or WP_065232851.1 (can also be spontaneous).
- Nickel [extracellular space] <-> Nickel [periplasm]. Nickel transport via diffusion (extracellular to periplasm), encoded by WP_058523323.1 or WP_065232851.1.
- Nitrite [extracellular space] <-> Nitrite [periplasm]. Nitrite transport via diffusion (extracellular to periplasm), encoded by WP_058523323.1 or WP_065232851.1.
- Nitrate [extracellular space] <-> Nitrate [periplasm]. Nitrate transport via diffusion (extracellular to periplasm), encoded by WP_058523323.1 or WP_065232851.1.
- Octanoate (n-C8:0) [extracellular space] <-> Octanoate (n-C8:0) [periplasm]. Octanoate transport via diffusion (extracellular to periplasm), no gene assigned.
- Phosphate [extracellular space] <-> Phosphate [periplasm]. Phosphate transport via diffusion (extracellular to periplasm), encoded by WP_058523323.1 or WP_065232851.1.
- Propionate (n-C3:0) [extracellular space] <-> Propionate (n-C3:0) [periplasm]. Propionate transport via diffusion, encoded by WP_058523323.1 or WP_065232851.1.
- L-Prolinylglycine [extracellular space] <-> L-Prolinylglycine [periplasm]. L-Prolinylglycine transport via diffusion (extracellular to periplasm), no gene assigned.
- Pyruvate [extracellular space] <-> Pyruvate [periplasm]. Pyruvate transport via diffusion (extracellular to periplasm), encoded by WP_058523323.1 or WP_065232851.1.
- Sulfate [extracellular space] <-> Sulfate [periplasm]. Sulfate transport via diffusion (extracellular to periplasm), encoded by WP_058523323.1 or WP_065232851.1.
- Spermidine [extracellular space] <-> Spermidine [periplasm]. Spermidine transport via diffusion (extracellular to periplasm), no gene assigned.
- Tetrathionate [extracellular space] <-> Tetrathionate [periplasm]. Tetrathionate transport via diffusion extracellular to periplasm, no gene assigned.
- Thiosulfate [extracellular space] <-> Thiosulfate [periplasm]. Thiosulfate transport via diffusion (extracellular to periplasm), encoded by WP_058523323.1 or WP_065232851.1.
- Zinc [extracellular space] <-> Zinc [periplasm]. Zinc (Zn+2) transport via diffusion (extracellular to periplasm), encoded by WP_058523323.1 or WP_065232851.1.